# Riboflavin metabolism - Candidatus Vesicomyidisocius calyptogenae
KEGG pathway vok00740
Organism: Candidatus Vesicomyidisocius calyptogenae (Prokaryotes > Bacteria > other Gammaproteobacteria > Vesicomyidisocius)
Genes are placed on KEGG's reference pathway by orthology. The organism may not use every step.
Class: Metabolism > Metabolism of cofactors and vitamins

Riboflavin biosynthesis, plants and bacteria, GTP => riboflavin/FMN/FAD (module M00125, partly present)
1. GTP => 2,5-Diamino-6-(5-phospho-D-ribosylamino)pyrimidin-4(3H)-one. GTP + 4 H2O <=> Formate + 2,5-Diamino-6-(5-phospho-D-ribosylamino)pyrimidin-4(3H)-one + 2 Orthophosphate (R00425, EC 3.5.4.25). Catalysed by 3,4-dihydroxy 2-butanone 4-phosphate synthase / GTP cyclohydrolase II: ribAB (COSY_0463).
2. 2,5-Diamino-6-(5-phospho-D-ribosylamino)pyrimidin-4(3H)-one => 5-Amino-6-(5'-phosphoribosylamino)uracil. 2,5-Diamino-6-(5-phospho-D-ribosylamino)pyrimidin-4(3H)-one + H2O <=> 5-Amino-6-(5'-phosphoribosylamino)uracil + Ammonia (R03459, EC 3.5.4.26). Catalysed by diaminohydroxyphosphoribosylaminopyrimidine deaminase / 5-amino-6-(5-phosphoribosylamino)uracil reductase: ribD (COSY_0726).
3. 5-Amino-6-(5'-phosphoribosylamino)uracil => 5-Amino-6-(5'-phospho-D-ribitylamino)uracil. 5-Amino-6-(5'-phospho-D-ribitylamino)uracil + NADP+ <=> 5-Amino-6-(5'-phosphoribosylamino)uracil + NADPH + H+ (R03458, EC 1.1.1.193). Catalysed by diaminohydroxyphosphoribosylaminopyrimidine deaminase / 5-amino-6-(5-phosphoribosylamino)uracil reductase: ribD.
4. 5-Amino-6-(5'-phospho-D-ribitylamino)uracil => 5-Amino-6-(1-D-ribitylamino)uracil. Reaction R07280. No gene is listed for this step.
5. New starting compound: D-Ribulose 5-phosphate => L-3,4-Dihydroxybutan-2-one 4-phosphate. D-Ribulose 5-phosphate <=> L-3,4-Dihydroxybutan-2-one 4-phosphate + Formate (R07281, EC 4.1.99.12). Catalysed by 3,4-dihydroxy 2-butanone 4-phosphate synthase / GTP cyclohydrolase II: ribAB.
6. 5-Amino-6-(1-D-ribitylamino)uracil + L-3,4-Dihydroxybutan-2-one 4-phosphate => 6,7-Dimethyl-8-(D-ribityl)lumazine. 5-Amino-6-(1-D-ribitylamino)uracil + L-3,4-Dihydroxybutan-2-one 4-phosphate <=> 6,7-Dimethyl-8-(D-ribityl)lumazine + 2 H2O + Orthophosphate (R04457, EC 2.5.1.78). Catalysed by 6,7-dimethyl-8-ribityllumazine synthase: ribH (COSY_0464).
7. 6,7-Dimethyl-8-(D-ribityl)lumazine => Riboflavin. 2 6,7-Dimethyl-8-(D-ribityl)lumazine <=> Riboflavin + 5-Amino-6-(1-D-ribitylamino)uracil (R00066, EC 2.5.1.9). Catalysed by riboflavin synthase: COSY_0462.
8. Riboflavin => FMN. ATP + Riboflavin <=> ADP + FMN (R00549, EC 2.7.1.26). Catalysed by riboflavin kinase / FMN adenylyltransferase: ribF (COSY_0016).
9. FMN => FAD. ATP + FMN <=> Diphosphate + FAD (R00161, EC 2.7.7.2). Catalysed by riboflavin kinase / FMN adenylyltransferase: ribF.
